A KEGG organism pathway
Organism: Candidatus Nitrosopelagicus brevis (Prokaryotes > Archaea > Nitrososphaerota > Nitrosopelagicus)
The steps and any description are KEGG's general ones. This genome's genes are matched to them by orthology.

[Genes]
- rpoB (T478_0274): DNA-directed RNA polymerase subunit B [K13798; EC 2.7.7.6]
- T478_0275: DNA-directed RNA polymerase subunit A' / DNA-directed RNA polymerase, subunit A'' multi-domain protein [K03041; EC 2.7.7.6]
- rpoA (T478_0402): DNA-directed RNA polymerase, alpha subunit, N-terminal domain protein [K03047; EC 2.7.7.6]
- T478_1467: RNA polymerase Rpb3/Rpb11 dimerization domain protein [K03056; EC 2.7.7.6]
- rpoE (T478_0494): DNA-directed RNA polymerase [K03049; EC 2.7.7.6]
- T478_0273: RNA polymerase Rpb5, C-terminal domain protein [K03053; EC 2.7.7.6]
- T478_0250: hypothetical protein [K03058; EC 2.7.7.6]
- T478_0858: hypothetical protein [K03059; EC 2.7.7.6]
- T478_0809: RNA polymerase Rpb6 [K03014]

The pathway described above: RNA polymerase - Candidatus Nitrosopelagicus brevis
KEGG pathway nbv03020
Class: Genetic Information Processing > Transcription
